# Prc1
Organism: Rattus norvegicus (translated from human by orthology)
Evidence: text mining, prediction, high-throughput screens or automatic expansion of pathway diagrams; not curated as such by hand
Identifier: A0A8I6APJ5

Text-mined or predicted regulation:
A0A8J8XG14 induces transcription of Prc1 [ExTRI; PMID 19723660]
A6JNM5 induces transcription of Prc1 [ExTRI; PMID 19723660]
Dnajc2 induces transcription of Prc1 [ExTRI; PMID 21311219]
Transcription factors without a cited paper, each regulates transcription of Prc1: A0A8I5ZPH2 [ReMap, DoRothEA confidence D]; Esr1, Ets1, Fos, Tfap2c [PAZAR, DoRothEA confidence D]; Jund [ENCODE-proximal]